Fatty acids biosynthesis in Bradyrhizobium japonicum USDA 6

Genome GCF_000284375.1 (Alphaproteobacteria); 15 of 15 orthologous groups present.

- AccA, Acetyl-CoA carboxylase alpha subunit (COG0825; EC 6.4.1.2): BJ6T_RS00950 (WP_014490406.1, 316 aa)
  hydrogencarbonate + acetyl-CoA + ATP = malonyl-CoA + ADP + phosphate + H(+)
- AccB, Biotin carboxyl carrier protein (COG0511): BJ6T_RS26505 (WP_014495593.1, 163 aa), BJ6T_RS28355 (WP_014495968.1, 73 aa)
- AccC, Biotin carboxylase (COG0439; EC 6.3.4.14): BJ6T_RS26510 (WP_014495594.1, 451 aa), BJ6T_RS37430 (WP_011084878.1, 428 aa), BJ6T_RS37565 (WP_014497802.1, 436 aa)
  N(6)-biotinyl-L-lysyl-[protein] + hydrogencarbonate + ATP = N(6)-carboxybiotinyl-L-lysyl-[protein] + ADP + phosphate + H(+)
- AccD, Acetyl-CoA carboxylase beta subunit (COG0777; EC 6.4.1.2): BJ6T_RS03630 (WP_014490925.1, 313 aa), BJ6T_RS30160 (WP_014496336.1, 312 aa)
  hydrogencarbonate + acetyl-CoA + ATP = malonyl-CoA + ADP + phosphate + H(+)
- FabD, Malonyl CoA-acyl carrier protein transacylase (COG0331; EC 2.3.1.39): BJ6T_RS27515 (WP_014495803.1, 319 aa), BJ6T_RS30135 (WP_014496331.1, 312 aa)
  holo-[ACP] + malonyl-CoA = malonyl-[ACP] + CoA
- FabH, 3-oxoacyl-[acyl-carrier-protein] synthase III (COG0332; EC 2.3.1.41;EC 2.3.1.180): BJ6T_RS22550 (WP_014494784.1, 326 aa)
  a fatty acyl-[ACP] + malonyl-[ACP] + H(+) = a 3-oxoacyl-[ACP] + holo-[ACP] + CO2; malonyl-[ACP] + acetyl-CoA + H(+) = 3-oxobutanoyl-[ACP] + CO2 + CoA
- FabG, 3-oxoacyl-[acyl-carrier-protein] reductase (COG1028; EC 1.1.1.100): BJ6T_RS00125 (WP_011082858.1, 252 aa), BJ6T_RS00690 (WP_014490355.1, 261 aa), BJ6T_RS01145 (WP_014490445.1, 241 aa), BJ6T_RS02005 (WP_014490617.1, 253 aa), BJ6T_RS02410 (WP_014490698.1, 279 aa), BJ6T_RS03505 (WP_028169715.1, 267 aa), BJ6T_RS04405 (WP_014491082.1, 279 aa), BJ6T_RS05405 (WP_014491286.1, 266 aa), BJ6T_RS05830 (WP_014491370.1, 251 aa), BJ6T_RS06300 (WP_014491464.1, 243 aa), BJ6T_RS06600 (WP_014491524.1, 268 aa), BJ6T_RS07480 (WP_014491697.1, 252 aa), BJ6T_RS07705 (WP_014491743.1, 252 aa), BJ6T_RS08420 (WP_014491884.1, 250 aa), BJ6T_RS10340 (WP_014492289.1, 258 aa), BJ6T_RS10710 (WP_014492367.1, 278 aa), BJ6T_RS10830 (WP_014492391.1, 262 aa), BJ6T_RS11690 (WP_014492563.1, 245 aa), BJ6T_RS12550 (WP_014492738.1, 260 aa), BJ6T_RS13285 (WP_014492885.1, 255 aa), BJ6T_RS14020 (WP_014493034.1, 245 aa), BJ6T_RS17370 (WP_014493755.1, 253 aa), BJ6T_RS17500 (WP_014493781.1, 268 aa), BJ6T_RS18040 (WP_014493892.1, 236 aa), BJ6T_RS18920 (WP_028170586.1, 253 aa), BJ6T_RS19360 (WP_014494156.1, 248 aa), BJ6T_RS19705 (WP_014494225.1, 274 aa), BJ6T_RS20985 (WP_014494482.1, 261 aa), BJ6T_RS20995 (WP_014494484.1, 255 aa), BJ6T_RS21230 (WP_014494515.1, 262 aa), BJ6T_RS21415 (WP_014494557.1, 292 aa), BJ6T_RS21575 (WP_014494589.1, 234 aa), BJ6T_RS21655 (WP_014494605.1, 255 aa), BJ6T_RS22155 (WP_014494706.1, 257 aa), BJ6T_RS22595 (WP_014494792.1, 323 aa), BJ6T_RS23410 (WP_014494949.1, 255 aa), BJ6T_RS26090 (WP_014495507.1, 269 aa), BJ6T_RS26240 (WP_014495538.1, 256 aa), BJ6T_RS26790 (WP_014495653.1, 260 aa), BJ6T_RS27065 (WP_014495709.1, 226 aa), BJ6T_RS27510 (WP_014495802.1, 245 aa), BJ6T_RS27675 (WP_014495833.1, 246 aa), BJ6T_RS28030 (WP_014495904.1, 244 aa), BJ6T_RS28225 (WP_014495942.1, 305 aa), BJ6T_RS28455 (WP_014495988.1, 243 aa), BJ6T_RS28460 (WP_014495989.1, 248 aa), BJ6T_RS29115 (WP_014496128.1, 274 aa), BJ6T_RS29910 (WP_014496283.1, 237 aa), BJ6T_RS30015 (WP_014496305.1, 242 aa), BJ6T_RS30085 (WP_014496321.1, 260 aa), BJ6T_RS30285 (WP_014496361.1, 297 aa), BJ6T_RS30680 (WP_014496444.1, 252 aa), BJ6T_RS30800 (WP_014496468.1, 256 aa), BJ6T_RS31035 (WP_014496516.1, 249 aa), BJ6T_RS31380 (WP_014496586.1, 257 aa), BJ6T_RS32425 (WP_014496795.1, 256 aa), BJ6T_RS32765 (WP_014496864.1, 304 aa), BJ6T_RS32805 (WP_014496872.1, 290 aa), BJ6T_RS32840 (WP_014496879.1, 259 aa), BJ6T_RS33830 (WP_028169767.1, 247 aa), BJ6T_RS34000 (WP_014497118.1, 270 aa), BJ6T_RS34010 (WP_014497120.1, 266 aa), BJ6T_RS34120 (WP_014497143.1, 225 aa), BJ6T_RS34565 (WP_014497227.1, 250 aa), BJ6T_RS36415 (WP_014497596.1, 245 aa), BJ6T_RS36540 (WP_014497621.1, 282 aa), BJ6T_RS37045 (WP_011084957.1, 249 aa), BJ6T_RS37140 (WP_011084940.1, 281 aa), BJ6T_RS37595 (WP_011084833.1, 278 aa), BJ6T_RS39860 (WP_014498173.1, 245 aa), BJ6T_RS39865 (WP_014498174.1, 259 aa), BJ6T_RS39895 (WP_014498180.1, 262 aa), BJ6T_RS40290 (WP_014498258.1, 257 aa), BJ6T_RS40445 (WP_014498289.1, 253 aa), BJ6T_RS40735 (WP_014498352.1, 256 aa), BJ6T_RS40880 (WP_014498385.1, 250 aa), BJ6T_RS40920 (WP_014498392.1, 253 aa), BJ6T_RS40930 (WP_014498394.1, 260 aa)
  a (3R)-hydroxyacyl-[ACP] + NADP(+) = a 3-oxoacyl-[ACP] + NADPH + H(+)
- FabA, 3-hydroxymyristoyl/3-hydroxydecanoyl-[acyl carrier protein] dehydratase (COG0764; EC 4.2.1.59): BJ6T_RS03775 (WP_014490953.1, 173 aa), BJ6T_RS23385 (WP_014494944.1, 153 aa), BJ6T_RS26280 (WP_014495546.1, 176 aa), BJ6T_RS29060 (WP_014496117.1, 156 aa)
  a (3R)-hydroxyacyl-[ACP] = a (2E)-enoyl-[ACP] + H2O
- FabI, Enoyl-[acyl-carrier-protein] reductase (COG0623; EC 1.3.1.9): BJ6T_RS03785 (WP_014490955.1, 265 aa), BJ6T_RS24800 (WP_014495235.1, 262 aa), BJ6T_RS34535 (WP_014497221.1, 275 aa)
  a 2,3-saturated acyl-[ACP] + NAD(+) = a (2E)-enoyl-[ACP] + NADH + H(+)
- FabB, 3-oxoacyl-[acyl-carrier-protein] synthase (COG0304; EC 2.3.1.41): BJ6T_RS03780 (WP_028155417.1, 407 aa), BJ6T_RS27500 (WP_014495801.1, 421 aa), BJ6T_RS29065 (WP_014496118.1, 401 aa), BJ6T_RS29070 (WP_014496119.1, 425 aa), BJ6T_RS35120 (WP_014497339.1, 420 aa)
  a fatty acyl-[ACP] + malonyl-[ACP] + H(+) = a 3-oxoacyl-[ACP] + holo-[ACP] + CO2
- PaaJ, Acetyl-CoA acetyltransferase (COG0183; EC 2.3.1.9): BJ6T_RS01150 (WP_014490446.1, 392 aa), BJ6T_RS04570 (WP_014491117.1, 402 aa), BJ6T_RS07470 (WP_014491695.1, 390 aa), BJ6T_RS09295 (WP_014492061.1, 390 aa), BJ6T_RS16900 (WP_014493657.1, 410 aa), BJ6T_RS21400 (WP_014494554.1, 385 aa), BJ6T_RS28280 (WP_014495953.1, 398 aa), BJ6T_RS28390 (WP_014495975.1, 378 aa), BJ6T_RS28405 (WP_028169791.1, 389 aa), BJ6T_RS29840 (WP_014496270.1, 392 aa), BJ6T_RS32760 (WP_014496863.1, 379 aa), BJ6T_RS35690 (WP_014497454.1, 427 aa), BJ6T_RS40305 (WP_014498261.1, 395 aa), BJ6T_RS41600 (WP_014498530.1, 402 aa)
  2 acetyl-CoA = acetoacetyl-CoA + CoA
- FadB, 3-hydroxyacyl-CoA dehydrogenase (COG1250; EC 1.1.1.35): BJ6T_RS07205 (WP_014491647.1, 293 aa), BJ6T_RS16660 (WP_014493606.1, 303 aa), BJ6T_RS17345 (WP_014493750.1, 330 aa), BJ6T_RS35685 (WP_014497453.1, 698 aa), BJ6T_RS40315 (WP_014498263.1, 698 aa), BJ6T_RS41605 (WP_014498531.1, 737 aa)
  a (3S)-3-hydroxyacyl-CoA + NAD(+) = a 3-oxoacyl-CoA + NADH + H(+)
- CaiD, Enoyl-CoA hydratase/carnithine racemase (COG1024; EC 4.2.1.17;EC 4.2.1.149): BJ6T_RS00580 (WP_014490333.1, 267 aa), BJ6T_RS00705 (WP_014490358.1, 270 aa), BJ6T_RS00715 (WP_014490360.1, 262 aa), BJ6T_RS02520 (WP_014490718.1, 270 aa), BJ6T_RS02755 (WP_014490763.1, 267 aa), BJ6T_RS05395 (WP_014491284.1, 562 aa), BJ6T_RS06020 (WP_014491406.1, 263 aa), BJ6T_RS06185 (WP_014491441.1, 256 aa), BJ6T_RS07485 (WP_014491698.1, 268 aa), BJ6T_RS10220 (WP_014492266.1, 284 aa), BJ6T_RS11665 (WP_014492556.1, 259 aa), BJ6T_RS16450 (WP_014493563.1, 282 aa), BJ6T_RS17375 (WP_014493756.1, 278 aa), BJ6T_RS17530 (WP_014493788.1, 260 aa), BJ6T_RS17565 (WP_014493795.1, 265 aa), BJ6T_RS19895 (WP_014494261.1, 296 aa), BJ6T_RS19960 (WP_014494275.1, 259 aa), BJ6T_RS22715 (WP_014494815.1, 274 aa), BJ6T_RS25215 (WP_014495324.1, 268 aa), BJ6T_RS28245 (WP_014495946.1, 355 aa), BJ6T_RS28275 (WP_014495952.1, 256 aa), BJ6T_RS29750 (WP_014496252.1, 268 aa), BJ6T_RS32385 (WP_014496787.1, 259 aa), BJ6T_RS32790 (WP_014496869.1, 264 aa), BJ6T_RS32800 (WP_014496871.1, 269 aa), BJ6T_RS32820 (WP_028169749.1, 259 aa), BJ6T_RS32835 (WP_028169750.1, 262 aa), BJ6T_RS33370 (WP_014496987.1, 264 aa), BJ6T_RS33610 (WP_028169763.1, 273 aa), BJ6T_RS34395 (WP_014497193.1, 252 aa), BJ6T_RS34480 (WP_028170158.1, 257 aa), BJ6T_RS35685 (WP_014497453.1, 698 aa), BJ6T_RS36725 (WP_014497660.1, 257 aa), BJ6T_RS40315 (WP_014498263.1, 698 aa), BJ6T_RS40435 (WP_014498287.1, 269 aa), BJ6T_RS40500 (WP_014498301.1, 261 aa), BJ6T_RS41000 (WP_014498408.1, 276 aa), BJ6T_RS41605 (WP_014498531.1, 737 aa)
  (1) a 4-saturated-(3S)-3-hydroxyacyl-CoA = a (3E)-enoyl-CoA + H2O. (2) a (3S)-3-hydroxyacyl-CoA = a (2E)-enoyl-CoA + H2O; (R)-carnitinyl-CoA = crotonobetainyl-CoA + H2O
- CaiA, Acyl-CoA dehydrogenase (COG1960; EC 1.3.99.-): BJ6T_RS00595 (WP_028170452.1, 381 aa), BJ6T_RS00695 (WP_014490356.1, 353 aa), BJ6T_RS00700 (WP_014490357.1, 386 aa), BJ6T_RS04755 (WP_014491152.1, 405 aa), BJ6T_RS04890 (WP_014491179.1, 378 aa), BJ6T_RS04895 (WP_014491180.1, 387 aa), BJ6T_RS05085 (WP_014491221.1, 399 aa), BJ6T_RS05090 (WP_014491222.1, 379 aa), BJ6T_RS07495 (WP_014491700.1, 375 aa), BJ6T_RS07500 (WP_014491701.1, 413 aa), BJ6T_RS07505 (WP_014491702.1, 414 aa), BJ6T_RS10210 (WP_014492264.1, 398 aa), BJ6T_RS10215 (WP_014492265.1, 382 aa), BJ6T_RS10360 (WP_014492293.1, 389 aa), BJ6T_RS12665 (WP_014492761.1, 388 aa), BJ6T_RS14445 (WP_014493121.1, 390 aa), BJ6T_RS17300 (WP_014493741.1, 401 aa), BJ6T_RS17360 (WP_014493753.1, 429 aa), BJ6T_RS19835 (WP_240537984.1, 388 aa), BJ6T_RS20965 (WP_014494478.1, 411 aa), BJ6T_RS25815 (WP_085971460.1, 375 aa), BJ6T_RS28250 (WP_014495947.1, 381 aa), BJ6T_RS28770 (WP_014496055.1, 403 aa), BJ6T_RS29265 (WP_014496159.1, 410 aa), BJ6T_RS29805 (WP_014496263.1, 392 aa), BJ6T_RS32610 (WP_014496833.1, 409 aa), BJ6T_RS32815 (WP_014496874.1, 424 aa), BJ6T_RS32850 (WP_014496881.1, 425 aa), BJ6T_RS34385 (WP_014497191.1, 591 aa), BJ6T_RS34605 (WP_014497235.1, 404 aa), BJ6T_RS35695 (WP_014497455.1, 755 aa), BJ6T_RS37510 (WP_014497789.1, 388 aa), BJ6T_RS40295 (WP_014498259.1, 380 aa), BJ6T_RS40300 (WP_014498260.1, 396 aa), BJ6T_RS40990 (WP_014498406.1, 594 aa), BJ6T_RS41595 (WP_014498529.1, 596 aa), BJ6T_RS41830 (WP_014498575.1, 383 aa)
- AcpP, Acyl carrier protein (COG0236): BJ6T_RS04760 (WP_014491153.1, 90 aa), BJ6T_RS27505 (WP_008130699.1, 79 aa), BJ6T_RS29055 (WP_007592476.1, 95 aa), BJ6T_RS30440 (WP_223153624.1, 88 aa), BJ6T_RS30495 (WP_014496407.1, 910 aa), BJ6T_RS36670 (WP_014497647.1, 2147 aa)
